Organism: Brassica napus
Source: MapMan bin assignment (PLAZA 5.0)

Genes assigned to this bin (10):
A01p01890, A01p01900, A03p27330, A03p64790, A03p64800, C01p02050, C01p02060, C03p32860, C07p62150, C07p62160

MapMan bin: Lipid metabolism > lipid degradation > phospholipase activities > phospholipase A2 activities > phospholipase A2 (pPLA2-II)
Identifier: 5.7.2.2.3
Parent bin: Lipid metabolism > lipid degradation > phospholipase activities > phospholipase A2 activities
